AMP biosynthesis via de novo pathway in Bacillus swezeyi

Class: Purine metabolism. Proteins placed by automatic annotation (unreviewed entries).

Sub-pathway: AMP from IMP
Step 1 of 2: adenylosuccinate synthase (EC 6.3.4.4). Genes: purA (BW143_07390, A0A1R1QQT9)
  IMP + L-aspartate + GTP = N(6)-(1,2-dicarboxyethyl)-AMP + GDP + phosphate + 2 H(+) [RHEA:15753]
Step 2 of 2: adenylosuccinate lyase (EC 4.3.2.2). Genes: BW143_00480 (A0A1R1QZR8)
  (2S)-2-[5-amino-1-(5-phospho-beta-D-ribosyl)imidazole-4-carboxamido]succinate = 5-amino-1-(5-phospho-beta-D-ribosyl)imidazole-4-carboxamide + fumarate [RHEA:23920]
  N(6)-(1,2-dicarboxyethyl)-AMP = fumarate + AMP [RHEA:16853]
